Coenzyme A biosynthesis in Luteimicrobium xylanilyticum

Class: Cofactor biosynthesis. Proteins placed by automatic annotation (unreviewed entries).

Sub-pathway: CoA from (R)-pantothenate
Step 1 of 5: pantothenate kinase (EC 2.7.1.33). Genes: coaA (KDY119_00856, A0A5P9Q7E9)
  (R)-pantothenate + ATP = (R)-4'-phosphopantothenate + ADP + H(+) [RHEA:16373]
Step 3 of 5: phosphopantothenoylcysteine decarboxylase (EC 4.1.1.36); phosphopantothenate--cysteine ligase (CTP) (EC 6.3.2.5). Genes: coaBC (KDY119_01847, A0A5P9QCX6)
  N-[(R)-4-phosphopantothenoyl]-L-cysteine + H(+) = (R)-4'-phosphopantetheine + CO2 [RHEA:16793]
  (R)-4'-phosphopantothenate + L-cysteine + CTP = N-[(R)-4-phosphopantothenoyl]-L-cysteine + CMP + diphosphate + H(+) [RHEA:19397]
Step 4 of 5: pantetheine-phosphate adenylyltransferase (EC 2.7.7.3). Genes: coaD (KDY119_02355, A0A5P9QEE7)
  (R)-4'-phosphopantetheine + ATP + H(+) = 3'-dephospho-CoA + diphosphate [RHEA:19801]
Step 5 of 5: dephospho-CoA kinase (EC 2.7.1.24). Genes: coaE (KDY119_01721, A0A5P9QAR5)
  3'-dephospho-CoA + ATP = ADP + CoA + H(+) [RHEA:18245]
